Arginine and proline metabolism in Streptococcus urinalis 2285 97
Subsystem of EMBL GEMs Streptococcus urinalis 2285 97, a genome-scale metabolic model of Streptococcus urinalis 2285 97. It holds 12 reactions and 6 genes.
The model file names no subsystems; reactions are grouped by the subsystem or pathway that their identifiers have in BiGG, VMH, KEGG or MetaCyc, so a group may be only a fragment of its pathway.

- ATP + L-Glutamate → ADP + L-Glutamate 5-phosphate in the cytosol. Glutamate 5-kinase (EC 2.7.2.11), encoded by WP_006740148.1.
- L-Glutamate 5-phosphate + H+ + NADPH → L-Glutamate 5-semialdehyde + NADP+ + Phosphate in the cytosol. Glutamate-5-semialdehyde dehydrogenase (EC 1.2.1.41), encoded by WP_006739648.1.
- L-Glutamate 5-semialdehyde → 1-Pyrroline-5-carboxylate + H+ + H2O in the cytosol. L-glutamate 5-semialdehyde dehydratase (spontaneous), spontaneous (no gene).
- 1-Pyrroline-5-carboxylate + 2 H+ + NADPH → NADP+ + L-Proline in the cytosol. Pyrroline-5-carboxylate reductase (EC 1.5.1.2), encoded by WP_006739347.1.
- 1-Pyrroline-5-carboxylate + 2 H+ + NADH → NAD+ + L-Proline in the cytosol. Pyrroline-5-carboxylate reductase(nadh) (EC 1.5.99.8), encoded by WP_006739347.1.
- 5-Methylthio-D-ribose + ATP → ADP + H+ + 5-Methylthio-5-deoxy-D-ribose 1-phosphate in the cytosol. 5-methylthioribose kinase (EC 2.7.1.100), no gene assigned.
- 5-Methylthio-5-deoxy-D-ribose 1-phosphate ⇌ 5-Methylthio-5-deoxy-D-ribulose 1-phosphate in the cytosol. 5-methylthioribose-1-phosphate isomerase (EC 5.3.1.23), no gene assigned.
- 5-Methylthio-5-deoxy-D-ribulose 1-phosphate → H2O + 2,3-diketo-5-methylthio-1-phosphopentane in the cytosol. 5-Methylthio-5-deoxy-D-ribulose 1-phosphate dehydratase (EC 4.2.1.109), no gene assigned.
- 3 H2O + 2 NAD+ + 2,3-diketo-5-methylthio-1-phosphopentane → Formate + 4 H+ + 2 NADH + Phosphate + 2-keto-4-methylthiobutyrate in the cytosol. 2,3-diketo-5-methylthio-1-phosphopentane degradation reaction, no gene assigned.
- Carbamoyl phosphate + Ornithine ⇌ L-Citrulline + H+ + Phosphate in the cytosol. Ornithine carbamoyltransferase (EC 2.1.3.3), encoded by WP_006740184.1.
- H2O + NAD+ + Succinic semialdehyde → 2 H+ + NADH + Succinate in the cytosol. Succinate-semialdehyde dehydrogenase (NAD) (EC 1.2.1.24), encoded by WP_006739074.1 or WP_006740229.1.
- H2O + NADP+ + Succinic semialdehyde → 2 H+ + NADPH + Succinate in the cytosol. Succinate-semialdehyde dehydrogenase (NADP) (EC 1.2.1.79), encoded by WP_006739074.1 or WP_006740229.1.